Peptidoglycan recycling in Kiloniella spongiae

Class: Cell wall biogenesis. Proteins placed by automatic annotation (unreviewed entries).

Member: anhydro-N-acetylmuramic acid kinase (EC 2.7.1.170). Genes: anmK (WH96_17025, A0A0H2MSI5)
  1,6-anhydro-N-acetyl-beta-muramate + ATP + H2O = N-acetyl-D-muramate 6-phosphate + ADP + H(+) [RHEA:24952]
